Clusters of the STRING functional association network
Organism: Saccharomyces kudriavzevii IFO 1802
Each line gives the genes, then the name.

YLR459W, YDR434W, YHR188C, YDR331W, YLR088W -> Caspase complex
YPL020C, YGL250W, YHR197W, YPR180W, YBR240C, YHR085W, YLL035W, YCL028W, YDR510W, YIL031W, YCR061W -> Mixed, incl. Processing and activation of SUMO, and Rix1 complex
YPL076W, YMR281W, YPL096C-A, YGR216C, YDR437W -> Phosphatidylinositol N-acetylglucosaminyltransferase activity, and GTPase inhibitor activity
YGL250W, YHR197W, YHR085W, YLL035W, YCR061W -> Rix1 complex, and Protein YTP1-like, C-terminal
YDR198C, YJL170C, YGL032C, YKR013W, YPL154C, YDR349C, YLL023C, YPR093C, YBR062C, YHL039W, YDL204W, YNL213C, YGR189C, YGL082W, YJR089W, YEL060C, YCR045C, YOR066W, YKL209C, YDR233C, YBR030W, YBR139W, YOR165W, YFR043C, YBR100W, YIL015W -> Mixed, incl. MHC class II antigen presentation, and Peptidyl-lysine monomethylation
YJL170C, YGL032C, YPL154C, YDR349C, YLL023C, YDL204W, YNL213C, YJR089W, YKL209C, YDR233C, YBR139W, YOR165W, YIL015W -> MHC class II antigen presentation, and Endoplasmic reticulum tubular network organization
YPL154C, YLL023C, YDL204W, YDR233C, YOR165W -> Endoplasmic reticulum tubular network organization, and Aspartyl protease
YJL170C, YGL032C, YKL209C, YBR139W, YIL015W -> Mixed, incl. ABC transporter, and Aspartyl protease
YDR198C, YKR013W, YPR093C, YBR062C, YHL039W, YGR189C, YGL082W, YEL060C, YCR045C, YBR030W, YFR043C, YBR100W -> Mixed, incl. Peptidyl-lysine monomethylation, and Serine protease
YPR093C, YBR062C, YEL060C, YCR045C, YFR043C, YBR100W -> Serine protease, and Glycosphingolipid metabolism
YDR410C, YOL098C, SKUD_123102, YGL225W, YPR196W, YML018C, YLL029W, YJR117W, SKUD_122702, YMR274C, YLR389C, YGL155W, YEL004W, YFR006W, YER078C, YJL193W, YPR122W, YML038C -> Mixed, incl. Peptide pheromone maturation, and Transport of nucleotide sugars
SKUD_123102, YPR196W, YML018C, YLL029W, YFR006W, YER078C, YML038C -> Mixed, incl. Creatinase/Aminopeptidase P/Spt16, N-terminal, and Cilium
YDR410C, YJR117W, YMR274C, YGL155W, YPR122W -> Peptide pheromone maturation
YKL071W, YMR088C, YJL163C, YCR023C, YKL069W, YKR105C, YDR119W, YBR293W, YMR279C, YOR378W, YBR008C, YMR155W, YHR048W, YPR198W -> Major facilitator superfamily, and Cellular response to aldehyde
YMR088C, YKR105C, YBR293W, YMR279C, YPR198W -> Fungal trichothecene efflux pump (TRI12), and Borate transport
YJL163C, YCR023C, YKL069W, YDR119W, YHR048W -> Major facilitator superfamily
YHR134W, YER116C, YNL159C, YBR223C, YOR258W, YMR119W, YDR305C -> Mixed, incl. HIT domain, and Transcription factor catabolic process
YAR008W, SKUD_148403, YOL055C, YOR143C, YOL102C, YNL282W, YDR481C, YMR095C, YOR126C, YGL246C, YHR062C, YGL243W, YBR257W, YLR144C, YBR092C, SKUD_199010, YPL214C, YHR032W, YBL036C, YCR015C, YGR017W, YMR258C, YBR259W, YMR096W, YKL128C, YDL244W, YPL225W, YDR081C, YHR029C, YFL060C, YDR289C, YNL221C, YOL093W, YMR059W, YMR262W, YPL088W, YGR144W, YCR020C, YLR145W, YBR035C, YGR030C, YPL258C, YJL146W, YBR093C, YFL059W, YAR071W, YOR137C, YEL029C, YKR074W, YIR015W, YBR167C -> Mixed, incl. Vitamin metabolic process, and Endoribonuclease complex
SKUD_148403, YOL055C, YOR143C, YDR481C, YMR095C, YOR126C, YBR092C, SKUD_199010, YPL214C, YBL036C, YCR015C, YGR017W, YMR258C, YMR096W, YKL128C, YDL244W, YPL225W, YDR081C, YHR029C, YFL060C, YMR262W, YPL088W, YGR144W, YCR020C, YBR035C, YPL258C, YJL146W, YBR093C, YFL059W, YAR071W, YOR137C, YEL029C, YKR074W -> Thiamine metabolism, and Vitamin B6 metabolism
SKUD_148403, YOL055C, YOR143C, YDR481C, YMR095C, YOR126C, YBR092C, SKUD_199010, YPL214C, YCR015C, YGR017W, YMR258C, YMR096W, YDL244W, YFL060C, YPL088W, YGR144W, YCR020C, YBR035C, YPL258C, YBR093C, YFL059W, YAR071W, YOR137C, YEL029C -> Thiamine metabolism, and Vitamin B6 metabolism
YOL055C, YOR143C, YDR481C, YBR092C, YPL214C, YCR015C, YDL244W, YGR144W, YCR020C, YPL258C, YBR093C, YAR071W, YOR137C -> Thiamine metabolism
YOL055C, YOR143C, YPL214C, YCR015C, YDL244W, YGR144W, YCR020C, YPL258C -> Thiamine-containing compound metabolic process
SKUD_148403, YMR095C, YOR126C, SKUD_199010, YGR017W, YMR258C, YMR096W, YFL060C, YPL088W, YBR035C, YFL059W, YEL029C -> Vitamin B6 metabolism
SKUD_148403, YMR095C, SKUD_199010, YMR096W, YFL060C, YFL059W -> Amine-lyase activity
YGR017W, YMR258C, YPL088W, YBR035C, YEL029C -> Vitamins B6 activation to pyridoxal phosphate, and Aryl-alcohol dehydrogenase (NADP+) activity
YAR008W, YOL102C, YNL282W, YGL246C, YHR062C, YGL243W, YBR257W, YHR032W, YDR289C, YNL221C, YOL093W, YMR059W, YLR145W, YGR030C, YIR015W, YBR167C -> Endoribonuclease complex, and CID domain
YAR008W, YOL102C, YNL282W, YHR062C, YBR257W, YNL221C, YMR059W, YLR145W, YGR030C, YIR015W, YBR167C -> Endoribonuclease complex
YHR062C, YBR257W, YNL221C, YGR030C, YIR015W, YBR167C -> Ribonuclease P complex
YGL060W, YOR352W, YDR034C, YBR150C, YDL170W -> Fungal transcription factor, and Response to lipid
YNL225C, YKR083C, YBR233W-A, YPR174C, YNL188W, YAL034W-A, YMR117C, YBR107C, YDR383C, YPL233W, YDR201W, YDR254W, YJL019W, YOL104C, YKL042W, YPL200W, YER018C, YJR135C, YLR457C, YOL069W, YOR154W, YGR179C, YDR016C, YDR532C, YGL061C, YIR010W, YGR113W, YKL138C-A, YGL075C, YKL052C, YPL255W, YLR381W, YPR046W, YKR037C, YFR046C, YLR315W -> Kinetochore, and Spindle pole body duplication
YKR083C, YBR233W-A, YAL034W-A, YMR117C, YBR107C, YDR383C, YPL233W, YDR201W, YDR254W, YER018C, YJR135C, YOL069W, YGR179C, YDR016C, YDR532C, YGL061C, YIR010W, YGR113W, YKL138C-A, YKL052C, YLR381W, YPR046W, YKR037C, YFR046C, YLR315W -> Kinetochore
YAL034W-A, YMR117C, YBR107C, YDR383C, YPL233W, YDR254W, YER018C, YJR135C, YOL069W, YGR179C, YIR010W, YLR381W, YPR046W, YFR046C, YLR315W -> Kinetochore
YBR107C, YDR383C, YDR254W, YGR179C, YLR315W -> Outer kinetochore, and Kinetochore
YAL034W-A, YMR117C, YPL233W, YER018C, YOL069W, YIR010W, YFR046C -> NMS complex, and MIS12/MIND type complex
YKR083C, YBR233W-A, YDR201W, YKL052C, YKR037C -> Mitotic metaphase plate congression
YNL225C, YPR174C, YNL188W, YJL019W, YOL104C, YKL042W, YPL200W, YLR457C, YOR154W, YGL075C, YPL255W -> Spindle pole body duplication, and Nap binding NBP1, fungi
YNL225C, YNL188W, YKL042W, YPL200W, YGL075C, YPL255W -> Spindle pole body duplication, and Spindle pole body
YGL006W, YMR177W, YBR295W, YMR270C, YPR008W, YHR053C, YHR182W, YDR035W, YBL025W, YDR358W, YBR068C, YLR034C, YPL224C, YLR411W, YDR456W, YNL259C, YOR316C, YBR187W, YOL020W, YGR121C, YJL156C, YDL173W, YOL130W, YOR338W, YMR243C, YBR132C, YBL014C, YLR141W, YJL093C, YIL023C, YDL128W, YBR249C, YAL034C, YHR175W, YCR094W, YGL021W, YGL247W, YDL206W, YOR291W, SKUD_151202, YKL175W, YBR235W, YNL268W, YOR079C, SKUD_114201, YCL025C, YNR039C, YGR055W, YOR348C, YKR039W, YPL274W, YOR334W, YFL055W, YBR069C, YLR083C -> Mixed, incl. Metal ion transmembrane transporter activity, and Amino acid permease
YGL006W, YMR177W, YBR295W, YMR270C, YPR008W, YHR053C, YBL025W, YLR034C, YPL224C, YLR411W, YDR456W, YNL259C, YOR316C, YBR187W, YGR121C, YDL173W, YOR338W, YMR243C, YBL014C, YLR141W, YJL093C, YIL023C, YDL128W, YAL034C, YHR175W, YCR094W, YGL021W, YDL206W, YOR291W, YKL175W, YOR079C, YNR039C, YLR083C -> Mixed, incl. Metal ion transmembrane transporter activity, and RNA polymerase I transcription regulator complex
YGL006W, YMR177W, YBR295W, YPR008W, YHR053C, YLR034C, YPL224C, YLR411W, YDR456W, YNL259C, YOR316C, YBR187W, YGR121C, YDL173W, YOR338W, YMR243C, YJL093C, YIL023C, YDL128W, YAL034C, YHR175W, YCR094W, YDL206W, YOR291W, YKL175W, YOR079C, YNR039C, YLR083C -> Metal ion transmembrane transporter activity, and SWIRM domain
